EMBL GEMs Pseudomonas resinovorans NBRC 106553: Glyoxylate Metabolism
Organism: Pseudomonas resinovorans NBRC 106553
5 reactions and 3 genes.
The model file names no subsystems; reactions are grouped by the subsystem or pathway that their identifiers have in BiGG, VMH, KEGG or MetaCyc, so a group may be only a fragment of its pathway.

1. Glyoxalate carboligase, EC 4.1.1.47
   2 Glyoxylate + H+ -> 2-Hydroxy-3-oxopropanoate + CO2  (cytosol)
   Genes: WP_016491844.1

2. Glycerate kinase, EC 2.7.1.31
   ATP + (R)-Glycerate -> 3-Phospho-D-glycerate + ADP + H+  (cytosol)
   Genes: WP_016491536.1

3. Glycolate dehydrogenase (NAD), EC 1.1.1.79
   Glyoxylate + H+ + Nicotinamide adenine dinucleotide - reduced -> Glycolate + Nicotinamide adenine dinucleotide  (cytosol)
   Genes: WP_016491778.1

4. Glycolate dehydrogenase (NADP), EC 1.1.1.79
   Glyoxylate + H+ + Nicotinamide adenine dinucleotide phosphate - reduced -> Glycolate + Nicotinamide adenine dinucleotide phosphate  (cytosol)
   Genes: WP_016491778.1

5. OXACOAL, EC 6.2.1.8
   ATP + Coenzyme A + Oxalate -> AMP + Oxalyl-CoA + Diphosphate  (cytosol)